Organism: Daucus carota
Source: MapMan bin assignment (PLAZA 5.0)

Genes assigned to this bin (1):
- DCAR_027953

MapMan bin: Carbohydrate metabolism > starch metabolism > biosynthesis > starch synthase activities > starch synthase (SSIV)
Identifier: 3.2.2.4.4
Parent bin: Carbohydrate metabolism > starch metabolism > biosynthesis > starch synthase activities
